Organism: Novosphingobium fuchskuhlense. Proteins placed by automatic annotation (unreviewed entries).

Member: thymidylate synthase (EC 2.1.1.45). Genes: thyA (AQZ52_12775, A0A117UTT4)
  dUMP + (6R)-5,10-methylene-5,6,7,8-tetrahydrofolate = 7,8-dihydrofolate + dTMP [RHEA:12104]

Pathway: dTTP biosynthesis (pyrimidine metabolism) in Novosphingobium fuchskuhlense.
